Organism: Esox lucius. Proteins placed by automatic annotation (unreviewed entries).

Member. Genes: STAR (A0A3P8ZCC2), ENSELUG00000013942.3 (A0A3P9A1S1)
  cholesterol(in) = cholesterol(out) [RHEA:39747]
Member: adrenodoxin-NADP(+) reductase (EC 1.18.1.6). Genes: FDXR (A0A3P9ANL8)
  2 reduced [adrenodoxin] + NADP(+) + H(+) = 2 oxidized [adrenodoxin] + NADPH [RHEA:42312]
Member: glucosylceramidase (EC 3.2.1.45); galactosylceramidase (EC 3.2.1.46). Genes: GBA (A0A6Q2YGD6)
  beta-D-glucosyl-N-(9Z-octadecenoyl)-sphing-4E-enine + cholesterol = N-(9Z-octadecenoyl)-sphing-4-enine + cholesteryl 3-beta-D-glucoside [RHEA:58324]
  a beta-D-glucosyl-(1<->1')-N-acylsphing-4-enine + cholesterol = cholesteryl 3-beta-D-glucoside + an N-acylsphing-4-enine [RHEA:58264]
  a beta-D-glucosyl-(1<->1')-N-acylsphing-4-enine + H2O = an N-acylsphing-4-enine + D-glucose [RHEA:13269]
  a beta-D-galactosyl-(1<->1')-N-acylsphing-4-enine + H2O = D-galactose + an N-acylsphing-4-enine [RHEA:14297]
  cholesteryl 3-beta-D-glucoside + H2O = cholesterol + D-glucose [RHEA:11956]
  1-(beta-D-galactosyl)-N-dodecanoylsphing-4-enine + cholesterol = cholesteryl 3-beta-D-galactoside + N-dodecanoylsphing-4-enine [RHEA:70255]
  a beta-D-galactosyl-(1<->1')-N-acylsphing-4-enine + cholesterol = cholesteryl 3-beta-D-galactoside + an N-acylsphing-4-enine [RHEA:70235]
  beta-D-glucosyl-(1<->1)-N-octadecanoylsphing-4-enine + cholesterol = cholesteryl 3-beta-D-glucoside + N-octadecanoylsphing-4-enine [RHEA:70311]
  a beta-D-xylosyl-(1<->1')-N-acylsphing-4-enine + cholesterol = cholesteryl 3-beta-D-xyloside + an N-acylsphing-4-enine [RHEA:70239]
  beta-D-xylosyl-(1<->1')-N-(9Z-octadecenoyl)-sphing-4-enine + cholesterol = cholesteryl 3-beta-D-xyloside + N-(9Z-octadecenoyl)-sphing-4-enine [RHEA:70251]
  beta-D-glucosyl-N-dodecanoylsphing-4-enine + cholesterol = N-dodecanoylsphing-4-enine + cholesteryl 3-beta-D-glucoside [RHEA:70307]
  beta-D-glucosyl-N-octanoylsphing-4E-enine + cholesterol = N-octanoylsphing-4-enine + cholesteryl 3-beta-D-glucoside [RHEA:70303]
  beta-D-glucosyl-(1<->1')-N-(15Z-tetracosenoyl)-sphing-4-enine + cholesterol = N-(15Z-tetracosenoyl)-sphing-4-enine + cholesteryl 3-beta-D-glucoside [RHEA:70315]
Member: galactosylceramidase (EC 3.2.1.46); glucosylceramidase (EC 3.2.1.45). Genes: GBA (A0A6Q2XTU0)
  a beta-D-galactosyl-(1<->1')-N-acylsphing-4-enine + cholesterol = cholesteryl 3-beta-D-galactoside + an N-acylsphing-4-enine [RHEA:70235]
  a beta-D-glucosyl-(1<->1')-N-acylsphing-4-enine + cholesterol = cholesteryl 3-beta-D-glucoside + an N-acylsphing-4-enine [RHEA:58264]
  1-(beta-D-galactosyl)-N-dodecanoylsphing-4-enine + cholesterol = cholesteryl 3-beta-D-galactoside + N-dodecanoylsphing-4-enine [RHEA:70255]
  beta-D-glucosyl-N-(9Z-octadecenoyl)-sphing-4E-enine + cholesterol = N-(9Z-octadecenoyl)-sphing-4-enine + cholesteryl 3-beta-D-glucoside [RHEA:58324]
  a beta-D-galactosyl-(1<->1')-N-acylsphing-4-enine + H2O = D-galactose + an N-acylsphing-4-enine [RHEA:14297]
  cholesteryl 3-beta-D-glucoside + H2O = cholesterol + D-glucose [RHEA:11956]
  a beta-D-glucosyl-(1<->1')-N-acylsphing-4-enine + H2O = an N-acylsphing-4-enine + D-glucose [RHEA:13269]
  beta-D-xylosyl-(1<->1')-N-(9Z-octadecenoyl)-sphing-4-enine + cholesterol = cholesteryl 3-beta-D-xyloside + N-(9Z-octadecenoyl)-sphing-4-enine [RHEA:70251]
  beta-D-glucosyl-(1<->1)-N-octadecanoylsphing-4-enine + cholesterol = cholesteryl 3-beta-D-glucoside + N-octadecanoylsphing-4-enine [RHEA:70311]
  beta-D-glucosyl-N-dodecanoylsphing-4-enine + cholesterol = N-dodecanoylsphing-4-enine + cholesteryl 3-beta-D-glucoside [RHEA:70307]
  beta-D-glucosyl-N-octanoylsphing-4E-enine + cholesterol = N-octanoylsphing-4-enine + cholesteryl 3-beta-D-glucoside [RHEA:70303]
  beta-D-glucosyl-(1<->1')-N-(15Z-tetracosenoyl)-sphing-4-enine + cholesterol = N-(15Z-tetracosenoyl)-sphing-4-enine + cholesteryl 3-beta-D-glucoside [RHEA:70315]
  a beta-D-xylosyl-(1<->1')-N-acylsphing-4-enine + cholesterol = cholesteryl 3-beta-D-xyloside + an N-acylsphing-4-enine [RHEA:70239]
Member: glucosylceramidase (EC 3.2.1.45); galactosylceramidase (EC 3.2.1.46). Genes: GBA (A0A6Q2XRE2)
  a beta-D-galactosyl-(1<->1')-N-acylsphing-4-enine + cholesterol = cholesteryl 3-beta-D-galactoside + an N-acylsphing-4-enine [RHEA:70235]
  1-(beta-D-galactosyl)-N-dodecanoylsphing-4-enine + cholesterol = cholesteryl 3-beta-D-galactoside + N-dodecanoylsphing-4-enine [RHEA:70255]
  beta-D-glucosyl-N-(9Z-octadecenoyl)-sphing-4E-enine + cholesterol = N-(9Z-octadecenoyl)-sphing-4-enine + cholesteryl 3-beta-D-glucoside [RHEA:58324]
  a beta-D-glucosyl-(1<->1')-N-acylsphing-4-enine + H2O = an N-acylsphing-4-enine + D-glucose [RHEA:13269]
  a beta-D-galactosyl-(1<->1')-N-acylsphing-4-enine + H2O = D-galactose + an N-acylsphing-4-enine [RHEA:14297]
  cholesteryl 3-beta-D-glucoside + H2O = cholesterol + D-glucose [RHEA:11956]
  a beta-D-glucosyl-(1<->1')-N-acylsphing-4-enine + cholesterol = cholesteryl 3-beta-D-glucoside + an N-acylsphing-4-enine [RHEA:58264]
  a beta-D-xylosyl-(1<->1')-N-acylsphing-4-enine + cholesterol = cholesteryl 3-beta-D-xyloside + an N-acylsphing-4-enine [RHEA:70239]
  beta-D-xylosyl-(1<->1')-N-(9Z-octadecenoyl)-sphing-4-enine + cholesterol = cholesteryl 3-beta-D-xyloside + N-(9Z-octadecenoyl)-sphing-4-enine [RHEA:70251]
  beta-D-glucosyl-(1<->1)-N-octadecanoylsphing-4-enine + cholesterol = cholesteryl 3-beta-D-glucoside + N-octadecanoylsphing-4-enine [RHEA:70311]
  beta-D-glucosyl-N-octanoylsphing-4E-enine + cholesterol = N-octanoylsphing-4-enine + cholesteryl 3-beta-D-glucoside [RHEA:70303]
  beta-D-glucosyl-(1<->1')-N-(15Z-tetracosenoyl)-sphing-4-enine + cholesterol = N-(15Z-tetracosenoyl)-sphing-4-enine + cholesteryl 3-beta-D-glucoside [RHEA:70315]
  beta-D-glucosyl-N-dodecanoylsphing-4-enine + cholesterol = N-dodecanoylsphing-4-enine + cholesteryl 3-beta-D-glucoside [RHEA:70307]
Member: galactosylceramidase (EC 3.2.1.46); glucosylceramidase (EC 3.2.1.45). Genes: GBA (A0A3P9A0G6)
  a beta-D-galactosyl-(1<->1')-N-acylsphing-4-enine + cholesterol = cholesteryl 3-beta-D-galactoside + an N-acylsphing-4-enine [RHEA:70235]
  1-(beta-D-galactosyl)-N-dodecanoylsphing-4-enine + cholesterol = cholesteryl 3-beta-D-galactoside + N-dodecanoylsphing-4-enine [RHEA:70255]
  beta-D-glucosyl-N-(9Z-octadecenoyl)-sphing-4E-enine + cholesterol = N-(9Z-octadecenoyl)-sphing-4-enine + cholesteryl 3-beta-D-glucoside [RHEA:58324]
  a beta-D-galactosyl-(1<->1')-N-acylsphing-4-enine + H2O = D-galactose + an N-acylsphing-4-enine [RHEA:14297]
  a beta-D-glucosyl-(1<->1')-N-acylsphing-4-enine + cholesterol = cholesteryl 3-beta-D-glucoside + an N-acylsphing-4-enine [RHEA:58264]
  a beta-D-glucosyl-(1<->1')-N-acylsphing-4-enine + H2O = an N-acylsphing-4-enine + D-glucose [RHEA:13269]
  cholesteryl 3-beta-D-glucoside + H2O = cholesterol + D-glucose [RHEA:11956]
  beta-D-glucosyl-N-octanoylsphing-4E-enine + cholesterol = N-octanoylsphing-4-enine + cholesteryl 3-beta-D-glucoside [RHEA:70303]
  beta-D-glucosyl-(1<->1')-N-(15Z-tetracosenoyl)-sphing-4-enine + cholesterol = N-(15Z-tetracosenoyl)-sphing-4-enine + cholesteryl 3-beta-D-glucoside [RHEA:70315]
  beta-D-xylosyl-(1<->1')-N-(9Z-octadecenoyl)-sphing-4-enine + cholesterol = cholesteryl 3-beta-D-xyloside + N-(9Z-octadecenoyl)-sphing-4-enine [RHEA:70251]
  a beta-D-xylosyl-(1<->1')-N-acylsphing-4-enine + cholesterol = cholesteryl 3-beta-D-xyloside + an N-acylsphing-4-enine [RHEA:70239]
  beta-D-glucosyl-(1<->1)-N-octadecanoylsphing-4-enine + cholesterol = cholesteryl 3-beta-D-glucoside + N-octadecanoylsphing-4-enine [RHEA:70311]
  beta-D-glucosyl-N-dodecanoylsphing-4-enine + cholesterol = N-dodecanoylsphing-4-enine + cholesteryl 3-beta-D-glucoside [RHEA:70307]
Member: glucosylceramidase (EC 3.2.1.45); galactosylceramidase (EC 3.2.1.46). Genes: GBA (A0A6Q2YV98)
  1-(beta-D-galactosyl)-N-dodecanoylsphing-4-enine + cholesterol = cholesteryl 3-beta-D-galactoside + N-dodecanoylsphing-4-enine [RHEA:70255]
  a beta-D-glucosyl-(1<->1')-N-acylsphing-4-enine + H2O = an N-acylsphing-4-enine + D-glucose [RHEA:13269]
  a beta-D-glucosyl-(1<->1')-N-acylsphing-4-enine + cholesterol = cholesteryl 3-beta-D-glucoside + an N-acylsphing-4-enine [RHEA:58264]
  beta-D-glucosyl-N-(9Z-octadecenoyl)-sphing-4E-enine + cholesterol = N-(9Z-octadecenoyl)-sphing-4-enine + cholesteryl 3-beta-D-glucoside [RHEA:58324]
  a beta-D-galactosyl-(1<->1')-N-acylsphing-4-enine + cholesterol = cholesteryl 3-beta-D-galactoside + an N-acylsphing-4-enine [RHEA:70235]
  cholesteryl 3-beta-D-glucoside + H2O = cholesterol + D-glucose [RHEA:11956]
  a beta-D-galactosyl-(1<->1')-N-acylsphing-4-enine + H2O = D-galactose + an N-acylsphing-4-enine [RHEA:14297]
  beta-D-xylosyl-(1<->1')-N-(9Z-octadecenoyl)-sphing-4-enine + cholesterol = cholesteryl 3-beta-D-xyloside + N-(9Z-octadecenoyl)-sphing-4-enine [RHEA:70251]
  beta-D-glucosyl-N-octanoylsphing-4E-enine + cholesterol = N-octanoylsphing-4-enine + cholesteryl 3-beta-D-glucoside [RHEA:70303]
  beta-D-glucosyl-(1<->1')-N-(15Z-tetracosenoyl)-sphing-4-enine + cholesterol = N-(15Z-tetracosenoyl)-sphing-4-enine + cholesteryl 3-beta-D-glucoside [RHEA:70315]
  beta-D-glucosyl-(1<->1)-N-octadecanoylsphing-4-enine + cholesterol = cholesteryl 3-beta-D-glucoside + N-octadecanoylsphing-4-enine [RHEA:70311]
  a beta-D-xylosyl-(1<->1')-N-acylsphing-4-enine + cholesterol = cholesteryl 3-beta-D-xyloside + an N-acylsphing-4-enine [RHEA:70239]
  beta-D-glucosyl-N-dodecanoylsphing-4-enine + cholesterol = N-dodecanoylsphing-4-enine + cholesteryl 3-beta-D-glucoside [RHEA:70307]

Pathway: cholesterol metabolism (steroid metabolism) in Esox lucius.
